Carbohydrate-active enzymes of one genome, by CAZy family (locus or protein name [GenBank protein]).
Glycoside Hydrolases (GH) in 191 proteins; GlycosylTransferases (GT) in 79 proteins; Polysaccharide Lyases (PL) in 9 proteins; Carbohydrate Esterases (CE) in 18 proteins; Auxiliary Activitys (AA) in 5 proteins; Carbohydrate-Binding Modules (CBM) in 92 proteins

GH1 (4): AS200_10210 [ALV32370.1]; AS200_28365 [ALV35520.1]; AS200_29875 [ALV35785.1]; AS200_34170 [ALV36553.1]
GH2 (6): AS200_08020 [ALV31986.1]; AS200_09940 [ALV32322.1]; AS200_12340 [ALV32751.1]; AS200_03085 [ALV31158.1]; AS200_38795 [ALV37378.1]; AS200_40475 [ALV37661.1]
GH2+CBMnc+GH2 (1): AS200_10940 [ALV32504.1]
GH3 (6): AS200_03370 [ALV31203.1]; AS200_17555 [ALV33642.1]; AS200_20035 [ALV34080.1]; AS200_30630 [ALV35920.1]; AS200_12165 [ALV38513.1]; AS200_28570 [ALV35556.1]
GH3+CBM6 (2): AS200_13765 [ALV33005.1]; AS200_27590 [ALV35389.1]
GH4 (3): AS200_02580 [ALV31080.1]; AS200_09910 [ALV32317.1]; AS200_29015 [ALV35633.1]
GH5 (2): AS200_07935 [ALV31970.1]; AS200_05975 [ALV38406.1]
GH5+CBM2 (2): AS200_38935 [ALV37404.1]; AS200_25685 [ALV35061.1]
GH5+CBM46 (1): AS200_05365 [ALV31540.1]
GH6 (2): AS200_36400 [ALV38955.1]; AS200_28170 [ALV35489.1]
GH10 (2): AS200_01340 [ALV38295.1]; AS200_36890 [ALV37042.1]
GH10+CBM13 (1): AS200_12655 [ALV32807.1]
GH11 (1): AS200_41620 [ALV39067.1]
GH12 (1): AS200_13735 [ALV32999.1]
GH12+CBM2 (1): AS200_04800 [ALV31448.1]
GH13 (11): AS200_11880 [ALV32673.1]; AS200_08760 [ALV32115.1]; AS200_16270 [ALV33418.1]; AS200_06640 [ALV31748.1]; AS200_09780 [ALV32292.1]; AS200_16275 [ALV33419.1]; AS200_31700 [ALV38889.1]; AS200_41170 [ALV37773.1]; AS200_41175 [ALV37774.1]; AS200_31690 [ALV36100.1]; AS200_33415 [ALV36416.1]
GH13+CBM20+CBM20 (1): AS200_31705 [ALV36102.1]
GH13+CBM41+CBM41+CBM48+GH13 (1): AS200_31710 [ALV36103.1]
GH15 (4): AS200_41535 [ALV37829.1]; AS200_34430 [ALV36600.1]; AS200_39115 [ALV37432.1]; AS200_34095 [ALV36540.1]
GH16 (1): AS200_03230 [ALV31181.1]
GH16+CBM13 (2): AS200_06545 [ALV31734.1]; AS200_42810 [ALV38029.1]
GH16+CBM6 (1): AS200_10020 [ALV32335.1]
GH18 (2): AS200_30050 [ALV35816.1]; AS200_36505 [ALV36973.1]
GH18+CBM5 (1): AS200_05380 [ALV31543.1]
GH20 (3): AS200_19415 [ALV38655.1]; AS200_27690 [ALV35408.1]; AS200_28435 [ALV35532.1]
GH23 (2): AS200_24635 [ALV38749.1]; AS200_31355 [ALV38883.1]
GH25 (4): AS200_16140 [ALV33394.1]; AS200_17265 [ALV33591.1]; AS200_05030 [ALV38375.1]; AS200_41425 [ALV37813.1]
GH27+CBM13 (1): AS200_04770 [ALV38369.1]
GH27+CBM35 (1): AS200_40885 [ALV37727.1]
GH27+CBM51 (1): AS200_38445 [ALV38988.1]
GH27+GH18 (1): AS200_10420 [ALV32406.1]
GH29 (1): AS200_04110 [ALV31326.1]
GH29+CBM13 (1): AS200_04750 [ALV31441.1]
GH29+CBM32+CBM13 (1): AS200_02095 [ALV31001.1]
GH30 (2): AS200_03400 [ALV31208.1]; AS200_28100 [ALV35477.1]
GH30+CBM13 (2): AS200_15770 [ALV33323.1]; AS200_38815 [ALV37382.1]
GH31 (3): AS200_13725 [ALV32997.1]; AS200_27600 [ALV35391.1]; AS200_36715 [ALV37012.1]
GH32 (1): AS200_30290 [ALV35858.1]
GH33 (3): AS200_10380 [ALV38485.1]; AS200_29915 [ALV35791.1]; AS200_31520 [ALV36071.1]
GH35 (1): AS200_30465 [ALV35889.1]
GH35+CBM51 (1): AS200_04880 [ALV31462.1]
GH36 (2): AS200_08945 [ALV32147.1]; AS200_24165 (fragment) [ALV34802.1]
GH38 (2): AS200_09905 [ALV32316.1]; AS200_07925 [ALV31968.1]
GH39 (1): AS200_34720 [ALV38934.1]
GH39+CBM13 (1): AS200_04760 [ALV31443.1]
GH39+CBM35+CBM35+CBM35 (1): AS200_38335 [ALV37300.1]
GH39+CBMnc (1): AS200_07130 [ALV31827.1]
GH42 (3): AS200_13745 [ALV33001.1]; AS200_24170 [ALV34803.1]; AS200_39410 [ALV37486.1]
GH43 (2): AS200_11675 [ALV32636.1]; AS200_08810 [ALV32123.1]
GH43+CBM13 (1): AS200_11670 [ALV32635.1]
GH43+CBM42 (2): AS200_07530 [ALV31896.1]; AS200_12035 [ALV32700.1]
GH43+CBM91 (3): AS200_05360 [ALV31539.1]; AS200_04725 [ALV31437.1]; AS200_33760 [ALV36480.1]
GH43+GH43 (1): AS200_33805 [ALV36489.1]
GH46 (1): AS200_05585 [ALV31577.1]
GH51 (2): AS200_30460 [ALV35888.1]; AS200_07520 [ALV38441.1]
GH54+CBM13 (2): AS200_04765 [ALV31444.1]; AS200_04790 [ALV38371.1]
GH54+CBM13+CBM13 (1): AS200_42175 [ALV37932.1]
GH54+CBM42 (1): AS200_31165 [ALV36011.1]
GH55 (1): AS200_10230 [ALV32374.1]
GH59+CBM13 (1): AS200_04755 [ALV31442.1]
GH63 (2): AS200_07320 [ALV31860.1]; AS200_30105 [ALV35826.1]
GH64 (2): AS200_41335 [ALV37800.1]; AS200_42805 [ALV38028.1]
GH65 (1): AS200_05760 [ALV31607.1]
GH74+CBM2 (1): AS200_10480 [ALV32417.1]
GH75 (2): AS200_10450 [ALV32411.1]; AS200_39640 [ALV37528.1]
GH76 (1): AS200_04050 [ALV38359.1]
GH77 (1): AS200_29070 [ALV35641.1]
GH78 (2): AS200_06765 [ALV31770.1]; AS200_41460 [ALV37818.1]
GH85 (1): AS200_07930 [ALV31969.1]
GH87+CBM32 (1): AS200_09775 [ALV32291.1]
GH92 (3): AS200_12430 [ALV32766.1]; AS200_08015 [ALV31985.1]; AS200_41775 [ALV37873.1]
GH95 (1): AS200_13740 [ALV33000.1]
GH105 (1): AS200_10435 [ALV32408.1]
GH113 (1): AS200_32820 [ALV36306.1]
GH114 (2): AS200_02555 [ALV31075.1]; AS200_31980 [ALV36152.1]
GH127 (1): AS200_07110 (fragment) [ALV31823.1]
GH136 (1): AS200_02130 [ALV31008.1]
GH154 (1): AS200_11650 [ALV32631.1]
GH158+CBM32 (1): AS200_04555 [ALV31406.1]
GH171 (1): AS200_34935 [ALV38939.1]
GH176 (2): AS200_30100 [ALV35825.1]; AS200_12965 [ALV38528.1]
GH178 (1): AS200_31100 [ALV36001.1]
GH184 (1): AS200_18165 [ALV38626.1]
GHnc (10): AS200_05560 [ALV31573.1]; AS200_00420 [ALV30732.1]; AS200_18640 [ALV33834.1]; AS200_45020 [ALV39258.1]; AS200_30950 [ALV38868.1]; AS200_20850 [ALV34224.1]; AS200_34275 [ALV36573.1]; AS200_33010 [ALV36341.1]; AS200_38775 [ALV37375.1]; AS200_28795 [ALV35595.1]
GHnc+CBM50 (3): AS200_08045 [ALV31991.1]; AS200_26895 [ALV35270.1]; AS200_34555 [ALV36623.1]
GHnc+GH128 (1): AS200_31275 [ALV36027.1]
GT1 (7): AS200_14400 [ALV33106.1]; AS200_01275 [ALV30871.1]; AS200_01175 [ALV30854.1]; AS200_03940 (fragment) [ALV31297.1]; AS200_11820 [ALV32661.1]; AS200_01180 [ALV38290.1]; AS200_42255 [ALV37943.1]
GT2 (26): AS200_19325 [ALV33954.1]; AS200_07420 [ALV31877.1]; AS200_08515 [ALV32072.1]; AS200_07505 [ALV31892.1]; AS200_02145 [ALV31010.1]; AS200_03660 [ALV31250.1]; AS200_06040 [ALV31653.1]; AS200_07440 [ALV31880.1]; AS200_12120 [ALV32716.1]; AS200_07465 [ALV31885.1]; AS200_44415 [ALV39163.1]; AS200_27505 [ALV35374.1]; AS200_28180 [ALV35491.1]; AS200_34740 [ALV36651.1]; AS200_27220 [ALV35327.1]; AS200_24020 [ALV34777.1]; AS200_39250 [ALV37456.1]; AS200_35685 [ALV36823.1]; AS200_36540 [ALV36980.1]; AS200_27510 [ALV35375.1]; AS200_22400 [ALV38707.1]; AS200_03555 [ALV38350.1]; AS200_43755 [ALV38182.1]; AS200_27515 [ALV35376.1]; AS200_25020 [ALV34943.1]; AS200_32810 [ALV36304.1]
GT4 (20): AS200_08495 [ALV32069.1]; AS200_17975 [ALV33719.1]; AS200_03580 [ALV31235.1]; AS200_10155 [ALV32359.1]; AS200_03570 [ALV31233.1]; AS200_08030 [ALV31988.1]; AS200_14825 [ALV33171.1]; AS200_22770 [ALV34556.1]; AS200_24960 [ALV34934.1]; AS200_03560 [ALV38351.1]; AS200_36600 [ALV36992.1]; AS200_42265 [ALV37945.1]; AS200_31090 [ALV35999.1]; AS200_28835 [ALV35602.1]; AS200_30425 [ALV35882.1]; AS200_36595 [ALV36991.1]; AS200_28810 [ALV35598.1]; AS200_34420 [ALV36598.1]; AS200_36050 [ALV36887.1]; AS200_32225 [ALV36196.1]
GT9 (1): AS200_22760 [ALV34554.1]
GT20 (1): AS200_25425 [ALV35012.1]
GT26 (1): AS200_07390 [ALV31872.1]
GT28 (1): AS200_32485 [ALV36243.1]
GT35 (1): AS200_16260 [ALV33416.1]
GT39 (2): AS200_05565 [ALV38394.1]; AS200_26610 [ALV35222.1]
GT51 (4): AS200_18600 [ALV33826.1]; AS200_23555 [ALV38731.1]; AS200_30785 [ALV38865.1]; AS200_22250 [ALV34474.1]
GT81 (1): AS200_25430 [ALV35013.1]
GT87 (1): AS200_39485 [ALV37499.1]
GT119 (6): AS200_14965 [ALV33189.1]; AS200_32480 [ALV36242.1]; AS200_44610 [ALV39386.1]; AS200_29420 [ALV35703.1]; AS200_23300 [ALV34649.1]; AS200_17180 [ALV33575.1]
GT121 (1): AS200_28825 [ALV35600.1]
GTnc (6): AS200_09025 [ALV32162.1]; AS200_08520 [ALV32073.1]; AS200_34735 [ALV36650.1]; AS200_22765 [ALV34555.1]; AS200_21925 [ALV38696.1]; AS200_27285 [ALV35336.1]
PL1 (2): AS200_33775 [ALV36483.1]; AS200_38255 [ALV37288.1]
PL3 (1): AS200_38250 [ALV37287.1]
PL4 (1): AS200_11660 [ALV32633.1]
PL8 (1): AS200_15735 [ALV33316.1]
PL9 (2): AS200_07660 [ALV31920.1]; AS200_33795 [ALV36487.1]
PL26 (1): AS200_35980 [ALV36874.1]
PL38 (1): AS200_36410 [ALV36955.1]
CE1 (1): AS200_27585 [ALV35388.1]
CE1+CBM2 (1): AS200_38260 [ALV38984.1]
CE4 (4): AS200_07795 [ALV31944.1]; AS200_22715 [ALV38718.1]; AS200_41615 [ALV37844.1]; AS200_05155 [ALV38381.1]
CE5 (2): AS200_43055 [ALV38068.1]; AS200_39295 [ALV37464.1]
CE8 (2): AS200_33780 [ALV36484.1]; AS200_33785 [ALV36485.1]
CE9 (1): AS200_25400 [ALV35008.1]
CE12 (2): AS200_11655 [ALV32632.1]; AS200_33770 [ALV36482.1]
CE14 (3): AS200_18225 [ALV33761.1]; AS200_18885 [ALV33878.1]; AS200_43505 [ALV38142.1]
CEnc+CBM13 (2): AS200_04785 [ALV31446.1]; AS200_04745 [ALV31440.1]
AA10 (4): AS200_11975 [ALV32690.1]; AS200_34680 [ALV36641.1]; AS200_43130 [ALV38081.1]; AS200_28205 [ALV35495.1]
AA10+CBM2 (1): AS200_12435 [ALV32767.1]
CBM2 (2): AS200_11580 [ALV32618.1]; AS200_43135 [ALV38082.1]
CBM2+GH18 (2): AS200_16610 [ALV33478.1]; AS200_28360 [ALV35519.1]
CBM2+GH48 (1): AS200_10475 [ALV32416.1]
CBM2+GH5 (1): AS200_10470 [ALV32415.1]
CBM2+GH6 (1): AS200_10465 [ALV32414.1]
CBM3+GHnc (1): AS200_43100 [ALV38076.1]
CBM4+GH9 (1): AS200_06230 [ALV31681.1]
CBM11+GH3 (1): AS200_15765 [ALV33322.1]
CBM12 (1): AS200_39690 [ALV37537.1]
CBM13 (2): AS200_03810 [ALV31277.1]; AS200_04355 [ALV31370.1]
CBM13+GH18 (1): AS200_05345 [ALV31536.1]
CBM13+GH54 (1): AS200_04775 [ALV38370.1]
CBM13+GH55 (1): AS200_05350 [ALV31537.1]
CBM16+GH18 (3): AS200_13795 [ALV33011.1]; AS200_09900 [ALV32315.1]; AS200_18755 [ALV38641.1]
CBM32 (1): AS200_38925 [ALV37402.1]
CBM32+CBM32+CBMnc+GH2 (1): AS200_04540 [ALV38366.1]
CBM32+CBM32+GH55 (1): AS200_04565 [ALV31408.1]
CBM32+GH29 (1): AS200_10425 [ALV38487.1]
CBM32+GH64 (1): AS200_04545 [ALV31404.1]
CBM35 (2): AS200_10415 [ALV32405.1]; AS200_25390 [ALV35006.1]
CBM42 (1): AS200_33535 [ALV36440.1]
CBM48+GH13 (7): AS200_11905 [ALV32678.1]; AS200_16200 [ALV33406.1]; AS200_11875 [ALV32672.1]; AS200_04125 [ALV31328.1]; AS200_41190 [ALV37776.1]; AS200_16285 [ALV38593.1]; AS200_41160 [ALV37771.1]
CBM50 (3): AS200_08940 [ALV32146.1]; AS200_00520 [ALV30749.1]; AS200_26890 [ALV35269.1]
CBM61+GH53 (1): AS200_39415 [ALV37487.1]
CBM63 (1): AS200_01875 [ALV30963.1]
CBMnc (3): AS200_06325 [ALV31697.1]; AS200_06205 [ALV31678.1]; AS200_27085 [ALV35303.1]
CBMnc+GH92 (1): AS200_12425 [ALV38519.1]

Together, these records describe Streptomyces sp. CdTB01.